A KEGG organism pathway
Organism: Alicyclobacillus acidoterrestris (Prokaryotes > Bacteria > Bacilli > Alicyclobacillus)
Derived from the reference map by orthology, which does not show that the pathway is active here.

Reactions:
* 1D-myo-Inositol 3-phosphate => myo-Inositol. 1D-myo-Inositol 3-phosphate + H2O <=> myo-Inositol + Orthophosphate (R01187, EC 3.1.3.25). Catalysed by myo-inositol-1(or 4)-monophosphatase: K1I37_06825, K1I37_07800.
* 1-Phosphatidyl-D-myo-inositol => Inositol 1-phosphate. 1-Phosphatidyl-D-myo-inositol + H2O <=> Inositol 1-phosphate + 1,2-Diacyl-sn-glycerol (R03332, EC 3.1.4.3). Catalysed by phospholipase C: K1I37_06630.
* Inositol 1-phosphate => myo-Inositol. Inositol 1-phosphate + H2O <=> myo-Inositol + Orthophosphate (R01185, EC 3.1.3.25). Catalysed by myo-inositol-1(or 4)-monophosphatase: K1I37_06825, K1I37_07800.
* myo-Inositol <=> 2,4,6/3,5-Pentahydroxycyclohexanone. myo-Inositol + NAD+ <=> 2,4,6/3,5-Pentahydroxycyclohexanone + NADH + H+ (R01183, EC 1.1.1.18). Catalysed by myo-inositol 2-dehydrogenase / D-chiro-inositol 1-dehydrogenase: K1I37_13295.
* 2,4,6/3,5-Pentahydroxycyclohexanone <=> 3D-3,5/4-Trihydroxycyclohexane-1,2-dione. 2,4,6/3,5-Pentahydroxycyclohexanone <=> 3D-3,5/4-Trihydroxycyclohexane-1,2-dione + H2O (R02782, EC 4.2.1.44). Catalysed by inosose dehydratase: iolE (K1I37_13300).
* 3D-3,5/4-Trihydroxycyclohexane-1,2-dione => 5-Deoxy-D-glucuronate. 3D-3,5/4-Trihydroxycyclohexane-1,2-dione + H2O <=> 5-Deoxy-D-glucuronate (R08603, EC 3.7.1.22). Catalysed by 3D-(3,5/4)-trihydroxycyclohexane-1,2-dione acylhydrolase (decyclizing): iolD (K1I37_13305).
* 5-Deoxy-D-glucuronate <=> 2-Deoxy-5-keto-D-gluconic acid (R08503, EC 5.3.1.30). Catalysed by 5-deoxy-glucuronate isomerase: iolB (K1I37_13315).
* 2-Deoxy-5-keto-D-gluconic acid => 2-Deoxy-5-keto-D-gluconic acid 6-phosphate. 2-Deoxy-5-keto-D-gluconic acid + ATP <=> 2-Deoxy-5-keto-D-gluconic acid 6-phosphate + ADP (R05661, EC 2.7.1.92). Catalysed by 5-dehydro-2-deoxygluconokinase: iolC (K1I37_13310).
* 2-Deoxy-5-keto-D-gluconic acid 6-phosphate => Glycerone phosphate + 3-Oxopropanoate. 2-Deoxy-5-keto-D-gluconic acid 6-phosphate <=> 3-Oxopropanoate + Glycerone phosphate (R05378, EC 4.1.2.29). Catalysed by 6-phospho-5-dehydro-2-deoxy-D-gluconate aldolase: fba (K1I37_13280).
* 3-Oxopropanoate => Acetyl-CoA. 3-Oxopropanoate + CoA + NAD+ <=> Acetyl-CoA + CO2 + NADH + H+ (R00705, EC 1.2.1.18, 1.2.1.27). Catalysed by malonate-semialdehyde dehydrogenase (acetylating) / methylmalonate-semialdehyde dehydrogenase: K1I37_13320, K1I37_17475.
* 3-Oxopropanoate => Acetyl-CoA. 3-Oxopropanoate + CoA + NADP+ <=> Acetyl-CoA + CO2 + NADPH + H+ (R00706, EC 1.2.1.18). Catalysed by malonate-semialdehyde dehydrogenase (acetylating) / methylmalonate-semialdehyde dehydrogenase: K1I37_13320, K1I37_17475.
* Glycerone phosphate => D-Glyceraldehyde 3-phosphate. D-Glyceraldehyde 3-phosphate <=> Glycerone phosphate (R01015, EC 5.3.1.1). Catalysed by triosephosphate isomerase (TIM): tpiA (K1I37_05380).
* myo-Inositol 4-phosphate => myo-Inositol. myo-Inositol 4-phosphate + H2O <=> myo-Inositol + Orthophosphate (R01186, EC 3.1.3.25). Catalysed by myo-inositol-1(or 4)-monophosphatase: K1I37_06825, K1I37_07800.
* 1D-chiro-Inositol <=> 1-Keto-D-chiro-inositol. 1D-chiro-Inositol + NAD+ <=> 1-Keto-D-chiro-inositol + NADH + H+ (R09951, EC 1.1.1.369). Catalysed by myo-inositol 2-dehydrogenase / D-chiro-inositol 1-dehydrogenase: K1I37_13295.
* 1-Keto-D-chiro-inositol <=> 2,4,6/3,5-Pentahydroxycyclohexanone (R09952, EC 5.3.99.11). Catalysed by 2-keto-myo-inositol isomerase: iolI (K1I37_13285).

Name of this pathway: Inositol phosphate metabolism - Alicyclobacillus acidoterrestris
KEGG pathway aaco00562
Class: Metabolism > Carbohydrate metabolism
